Lipopolysaccharide biosynthesis in Ancylomarina euxina

Class: Bacterial outer membrane biogenesis. Proteins placed by automatic annotation (unreviewed entries).

Member: 3-deoxy-8-phosphooctulonate synthase (EC 2.5.1.55). Genes: kdsA (DWB61_13420, A0A425XYL0)
  D-arabinose 5-phosphate + phosphoenolpyruvate + H2O = 3-deoxy-alpha-D-manno-2-octulosonate-8-phosphate + phosphate [RHEA:14053]
